Bmal1
Organism: Mus musculus (translated from human by orthology)
Identifier: Q9WTL8
Protein name: Basic helix-loop-helix ARNT-like protein 1

Regulation collected from pathway and interaction resources:
1. Clock (Circadian locomoter output cycles protein kaput) activates Bmal1 [BioGRID, Cui2007, HINT, HPRD, HuRI, IntAct, Lit-BM-17, SPIKE, Wang; PMID 19922678, 20551151, 26164627, 11018023, 11439184, 14701734, 23229515, 23555304, 28388406, 30287810, 33961781, 9989497, 31515488, 32296183, 9576906]
2. Cry1 (Cryptochrome-1) inhibits Bmal1 [HINT, HPRD, Lit-BM-17, SPIKE, Wang; PMID 10531061, 23555304, 28388406, 25756610, 18662546]
3. Nr1d1 (Nuclear receptor subfamily 1 group D member 1) inhibits Bmal1 [LMPID, SPIKE, Wang; PMID 25260595, 18662546, 20159955]
4. Bhlhe40 (Class E basic helix-loop-helix protein 40) inhibits Bmal1 [HPRD, Wang; PMID 12397359, 15193144]
5. Csnk1e acts on Bmal1 [BioGRID, HINT, HPRD, Lit-BM-17, PhosphoPoint, SPIKE; PMID 11875063, 23555304]
6. Gsk3b (Glycogen synthase kinase-3 beta) inhibits Bmal1 [PhosphoSite, REACH, RLIMS-P, SIGNOR, Sparser, iPTMnet; PMID 20049328, 21924978]
7. Per2 inhibits (majority of sources) or activates Bmal1 [SPIKE, Wang; PMID 18662546, 20159955]
8. Per3 (Period circadian protein homolog 3) inhibits Bmal1 [HPRD, SPIKE; PMID 14701732, 18662546]
9. Rora (Nuclear receptor ROR-alpha) activates (majority of sources) or inhibits Bmal1 [SPIKE; PMID 18454201, 18662546]
10. Rorc activates Bmal1 [Lit-BM-17, SPIKE; PMID 23555304, 18454201]
11. Cry2 (Cryptochrome-2) inhibits Bmal1 [SPIKE, Wang; PMID 18662546]
12. Nr1d2 (Nuclear receptor subfamily 1 group D member 2) inhibits Bmal1 [SPIKE; PMID 18662546]
13. Per1 (Period circadian protein homolog 1) inhibits (majority of sources) or activates Bmal1 [Cui2007, SPIKE, Wang; PMID 18662546]
14. Rorb (Nuclear receptor ROR-beta) activates Bmal1 [SPIKE; PMID 18454201]
15. Ube2i (SUMO-conjugating enzyme UBC9) acts on Bmal1 [HPRD, HPRD-phos; PMID 18644859]
16. Signalling regulators without a cited paper, each inhibits Bmal1: Timeless [Wang]
17. Nr1d1 (Nuclear receptor subfamily 1 group D member 1) represses transcription of Bmal1 [ExTRI, GEREDB, KEGG, NTNU.Curated, SIGNOR, TRRUST, DoRothEA confidence A; PMID 15312644, 15761026, 18946026, 19341811, 20070857, 20414452, 20446921, 20817722, 21479263, 21881539, 24030830, 24577401]
18. Rora (Nuclear receptor ROR-alpha) induces transcription of Bmal1 [ExTRI, GEREDB, SIGNOR; PMID 15312644, 15312651, 15821743, 20211758, 20817722, 22244086, 24737872]
19. Klf10 (Krueppel-like factor 10) represses transcription of Bmal1 [ExTRI, NTNU.Curated; PMID 20070857, 22249125]
20. Rorb (Nuclear receptor ROR-beta) induces transcription of Bmal1 [SIGNOR; PMID 18418469, 24737872]
21. Mta1 (Metastasis-associated protein MTA1) induces transcription of Bmal1 [ExTRI, TRRUST; PMID 24089055]
22. Nfya (Nuclear transcription factor Y subunit alpha) induces transcription of Bmal1 [ExTRI, NTNU.Curated; PMID 24030830]
23. Nr1d2 (Nuclear receptor subfamily 1 group D member 2) represses transcription of Bmal1 [SIGNOR; PMID 24577401]
24. Ppara (Peroxisome proliferator-activated receptor alpha) induces transcription of Bmal1 [ExTRI, NTNU.Curated, SIGNOR; PMID 16556735]
25. Ppargc1a (Peroxisome proliferator-activated receptor gamma coactivator 1-alpha) induces transcription of Bmal1 [SIGNOR; PMID 17476214]
26. Rorc induces transcription of Bmal1 [SIGNOR; PMID 24737872]
27. Sp1 induces transcription of Bmal1 [ENCODE-proximal, ExTRI, NTNU.Curated; PMID 24030830]
28. Top1 (DNA topoisomerase 1) represses transcription of Bmal1 [SIGNOR; PMID 22904072]
29. Tp63 (Tumor protein 63) induces transcription of Bmal1 [HTRI, HTRIdb, ReMap, DoRothEA confidence B; PMID 17521434]
30. Phosphorylation at Ser17 by Gsk3b [PhosphoSite, REACH, RLIMS-P, SIGNOR, Sparser; PMID 20049328, 21924978]
31. Phosphorylation at Thr21 by Gsk3b [PhosphoSite, REACH, SIGNOR, Sparser; PMID 20049328, 21924978]
32. Phosphorylation at Ser90 by Csnk2a1 [PhosphoSite, Sparser; PMID 26562092]
33. Phosphorylation at Ser97 by Csnk2a1 [PhosphoSite]
34. Sumoylation at Lys259 by Ube2i [HPRD; PMID 18644859]
35. Binding partners, no direction known: Ahr [HPRD, Lit-BM-17, MPPI, SPIKE; PMID 9079689]; Epas1 [HINT, HPRD, HuRI, Lit-BM-17, SPIKE; PMID 11018023, 9576906]; Hif1a [HPRD, InnateDB, Lit-BM-17, SPIKE; PMID 9576906, 25416956]; Hsp90aa1 [HPRD, MPPI, SPIKE; PMID 9079689]; Npas2 [HINT, HPRD, HuRI, IntAct, Lit-BM-17, Wang; PMID 11439184, 23555304, 33961781, 9576906, 20211142, 24722188, 32296183]; Npas4 [HPRD, SPIKE; PMID 14701734]